Pathway: Two-component system - Nostoc sp. CENA543
KEGG pathway noe02020
Organism: Nostoc sp. CENA543 (Prokaryotes > Bacteria > Cyanobacteriota > Nostoc)
The steps and any description are KEGG's general ones. This genome's genes are matched to them by orthology.
Class: Environmental Information Processing > Signal transduction

## Interactions and regulation (reference wiring, genes placed by orthology)
Orthophosphate is linked to CLI64_21200 [phoR] (relation type not given).
CLI64_21200 [phoR] activates CLI64_21195 [phoB] and CLI64_15725 [phoB1]/CLI64_05000 [phoB1]/CLI64_04470 [phoB1] by phosphorylation.
CLI64_15725 [phoB1]/CLI64_05000 [phoB1]/CLI64_04470 [phoB1] induces expression of CLI64_09480 [phoD]/CLI64_23875 [phoD]/CLI64_03415 [phoD].
Copper is linked to CLI64_09590 [cusS] (relation type not given).
Potassium cation activates CLI64_16785 [kdpD].
Manganese is linked to CLI64_02260 [manS] (relation type not given).
CLI64_02260 [manS] activates CLI64_20565 [manR] by phosphorylation.
CLI64_03245 [nblS] activates CLI64_06630 [nblR] by phosphorylation.
CLI64_02320 [sasA] activates CLI64_23705 [rpaA] by phosphorylation.
Hydrogen is linked to the complex of CLI64_18735 [hupU]/CLI64_18705 [hupU] + CLI64_18740 [hupV] (relation type not given).
CLI64_12745 [pilJ] activates CLI64_12760 [pilG] and CLI64_12755 [pilH] by phosphorylation.
CLI64_12750 [cheW] activates CLI64_14145 [cheB]/CLI64_03480 [cheB]/CLI64_05105 [cheBR] by phosphorylation.
The complex of CLI64_16365 [pixI]/CLI64_08045 [pixI] + CLI64_08050 [pixJ]/CLI64_16360 [pixJ] + CLI64_16355 [pixL]/CLI64_08055 [pixL] activates CLI64_16375 [pixG] group (CLI64_16375 [pixG], CLI64_15030 [pixG], CLI64_08035 [pixG], CLI64_15605 [pixG]) and CLI64_16370 [pixH]/CLI64_08040 [pixH]/CLI64_15600 [pixH] by phosphorylation.
CLI64_09860 [cph1]/CLI64_06355 [cph1] activates CLI64_09855 [rcp1] by phosphorylation.

## Genes
CLI64_21200: histidine kinase [K07636; EC 2.7.13.3]
CLI64_21195: DNA-binding response regulator [K07657]
CLI64_15725: two-component system response regulator [K07658]
CLI64_05000: DNA-binding response regulator [K07658]
CLI64_04470: two-component system response regulator [K07658]
CLI64_09480: alkaline phosphatase [K01113; EC 3.1.3.1]
CLI64_23875: alkaline phosphatase [K01113; EC 3.1.3.1]
CLI64_03415: alkaline phosphatase [K01113; EC 3.1.3.1]
CLI64_05365: phosphate ABC transporter substrate-binding protein [K02040]
pstS (CLI64_10865): phosphate ABC transporter substrate-binding protein PstS [K02040]
CLI64_03580: phosphate-binding protein [K02040]
pstS (CLI64_27210): phosphate ABC transporter substrate-binding protein PstS [K02040]
CLI64_20615: ABC transporter substrate-binding protein [K02040]
CLI64_17050: serine protease [K04771; EC 3.4.21.107]
CLI64_17055: peptidase S1 [K04771; EC 3.4.21.107]
CLI64_24605: hypothetical protein [K04771; EC 3.4.21.107]
CLI64_29285: serine protease [K04771; EC 3.4.21.107]
CLI64_02135: peptidase S1 [K04771; EC 3.4.21.107]
CLI64_09590: two-component sensor histidine kinase [K07644; EC 2.7.13.3]
CLI64_16785: histidine kinase [K07646; EC 2.7.13.3]
kdpA (CLI64_08380): potassium-transporting ATPase subunit A [K01546]
kdpA (CLI64_16765): potassium-transporting ATPase subunit A [K01546]
kdpB (CLI64_08375): K(+)-transporting ATPase subunit B [K01547; EC 7.2.2.6]
kdpB (CLI64_16770): K(+)-transporting ATPase subunit B [K01547; EC 7.2.2.6]
CLI64_08370: potassium-transporting ATPase subunit C [K01548]
kdpC (CLI64_16780): K(+)-transporting ATPase subunit C [K01548]
CLI64_16135: heme A synthase [K02259; EC 1.17.99.9]
CLI64_00005: chromosomal replication initiator protein DnaA [K02313]
CLI64_02260: two-component sensor histidine kinase [K11520; EC 2.7.13.3]
CLI64_20565: DNA-binding response regulator [K11521]
CLI64_03245: PAS domain-containing sensor histidine kinase [K07769; EC 2.7.13.3]
CLI64_06630: DNA-binding response regulator [K11332]
CLI64_02320: histidine kinase [K08479; EC 2.7.13.3]
CLI64_23705: DNA-binding response regulator [K10697]
CLI64_11400: DNA-binding response regulator [K11329]
CLI64_01980: DNA-binding response regulator [K11329]
CLI64_11405: hypothetical protein [K14205; EC 2.3.2.3]
CLI64_06505: peptidase M15 [K08641; EC 3.4.13.22]
CLI64_16205: D-alanyl-D-alanine dipeptidase [K08641; EC 3.4.13.22]
CLI64_09405: D-alanyl-D-alanine carboxypeptidase [K07260; EC 3.4.17.14]
CLI64_09700: NAD-dependent malic enzyme [K00027; EC 1.1.1.38]
CLI64_07490: helix-turn-helix transcriptional regulator [K07684]
CLI64_08220: fatty acid desaturase [K10255; EC 1.14.19.23, 1.14.19.45]
CLI64_19305: transcriptional regulator [K04751]
CLI64_10420: glutamine synthetase [K01915; EC 6.3.1.2]
glnA (CLI64_24730): type I glutamate--ammonia ligase [K01915; EC 6.3.1.2]
CLI64_19160: general secretion pathway protein GspG [K02650]
CLI64_18735: hydrogenase [K23548; EC 1.12.99.6]
CLI64_18705: hydrogenase [K23548; EC 1.12.99.6]
CLI64_18740: cytochrome-c3 hydrogenase [K23549; EC 1.12.99.6]
CLI64_14140: chemotaxis protein CheR [K00575; EC 2.1.1.80]
CLI64_05105: ATPase [K13924; EC 2.1.1.80, 3.1.1.61]
CLI64_12750: chemotaxis protein CheW [K03408]
CLI64_14145: chemotaxis protein CheB [K03412; EC 3.1.1.61, 3.5.1.44]
CLI64_03480: hypothetical protein [K03412; EC 3.1.1.61, 3.5.1.44]
CLI64_12745: methyl-accepting chemotaxis protein [K02660]
CLI64_12760: two-component system response regulator [K02657]
CLI64_12755: two-component system response regulator [K02658]
CLI64_08050: methyl-accepting chemotaxis protein [K11525]
CLI64_16360: chemotaxis protein [K11525]
CLI64_16365: chemotaxis protein CheW [K11524]
CLI64_08045: chemotaxis protein CheW [K11524]
CLI64_16355: hybrid sensor histidine kinase/response regulator [K11526]
CLI64_08055: hybrid sensor histidine kinase/response regulator [K11526]
CLI64_16375: two-component system response regulator [K11522]
CLI64_15030: two-component system response regulator [K11522]
CLI64_08035: two-component system response regulator [K11522]
CLI64_15605: two-component system response regulator [K11522]
CLI64_16370: two-component system response regulator [K11523]
CLI64_08040: two-component system response regulator [K11523]
CLI64_15600: response regulator [K11523]
CLI64_09860: cyanobacterial phytochrome A [K11354; EC 2.7.13.3]
CLI64_06355: cyanobacterial phytochrome A [K11354; EC 2.7.13.3]
CLI64_09855: response regulator [K11355]
CLI64_01780: hypothetical protein [K10914]
CLI64_18925: transcriptional regulator [K10914]
CLI64_10835: transcriptional regulator [K10914]
glsA (CLI64_09645): glutaminase A [K01425; EC 3.5.1.2]
CLI64_01910: glutaminase A [K01425; EC 3.5.1.2]
CLI64_15450: ATPase [K11356; EC 2.7.13.3]
CLI64_21040: cytochrome ubiquinol oxidase subunit I [K00425; EC 7.1.1.7]
cydB (CLI64_21035): cytochrome d ubiquinol oxidase subunit II [K00426; EC 7.1.1.7]
CLI64_04855: sugar ABC transporter substrate-binding protein [K01991]
CLI64_18595: polysaccharide export protein [K01991]
CLI64_14260: polysaccharide export protein [K01991]
CLI64_04810: protein tyrosine phosphatase [K25307; EC 3.1.3.48]
CLI64_27400: UDP-N-acetylglucosamine 2-epimerase (non-hydrolyzing) [K01791; EC 5.1.3.14]
